Brevibacillus brevis HNCS-1

Carbohydrate-active enzymes of this genome, by CAZy family (locus or protein name [GenBank protein]).
Taxonomy ID: 1393
Lineage: cellular organisms; Bacteria; Bacillati; Bacillota; Bacilli; Caryophanales; Paenibacillaceae; Brevibacillus
Glycoside Hydrolases (GH) in 22 proteins; GlycosylTransferases (GT) in 46 proteins; Carbohydrate Esterases (CE) in 11 proteins; Auxiliary Activitys (AA) in 1 proteins; Carbohydrate-Binding Modules (CBM) in 14 proteins

GH2
  QN310_29485 (EbgA) [WJQ81519.1]
GH3
  QN310_24090 [WJQ80508.1]
GH4
  QN310_28710 [WJQ81371.1]
GH15
  QN310_22155 [WJQ80146.1]
  QN310_22135 (fragment) [WJQ80142.1]
  QN310_19165 [WJQ79605.1]
GH18
  QN310_13990 [WJQ84182.1]
  QN310_05940 [WJQ82689.1]
  QN310_29165 [WJQ81460.1]
GH18+CBM12
  QN310_09290 [WJQ83308.1]
GH23
  QN310_07720 [WJQ83012.1]
  QN310_13260 [WJQ84042.1]
  QN310_03910 [WJQ82302.1]
GH57+GT4
  QN310_19175 [WJQ79607.1]
GH63
  QN310_29450 [WJQ81513.1]
GH68
  QN310_26255 [WJQ80913.1]
  QN310_26250 [WJQ80912.1]
  QN310_26260 [WJQ80914.1]
GH84
  QN310_09870 [WJQ83411.1]
GH171+CE4
  QN310_11380 [WJQ84527.1]
GT1
  QN310_04260 [WJQ82370.1]
GT2
  QN310_27535 [WJQ81145.1]
  QN310_09560 [WJQ83358.1]
  QN310_09505 [WJQ83348.1]
  QN310_11320 [WJQ83676.1]
  QN310_23265 [WJQ80355.1]
  QN310_07470 [WJQ82963.1]
  QN310_11435 [WJQ83697.1]
  QN310_23270 [WJQ80356.1]
  QN310_29350 (fragment) [WJQ81494.1]
  QN310_29175 [WJQ84664.1]
  QN310_12775 [WJQ83952.1]
  QN310_09590 [WJQ83364.1]
  QN310_29340 [WJQ81492.1]
  QN310_13575 [WJQ84105.1]
GT4
  QN310_13585 [WJQ84107.1]
  QN310_27530 [WJQ81144.1]
  QN310_13465 (BshA) [WJQ84083.1]
  QN310_27525 [WJQ81143.1]
  QN310_23260 [WJQ80354.1]
  QN310_13565 [WJQ84103.1]
  QN310_18670 [WJQ79511.1]
  QN310_09015 [WJQ83256.1]
  QN310_21715 [WJQ80062.1]
  QN310_09550 [WJQ83356.1]
  QN310_03440 (PelF) [WJQ82210.1]
GT8
  QN310_04255 [WJQ82369.1]
GT26
  QN310_27595 [WJQ81155.1]
GT27
  QN310_09485 [WJQ83344.1]
GT28
  QN310_01205 [WJQ81829.1]
  QN310_20935 [WJQ79931.1]
  QN310_19395 (MurG) [WJQ79649.1]
GT51
  QN310_21265 [WJQ79979.1]
  QN310_13950 [WJQ84174.1]
  QN310_28035 [WJQ81241.1]
  QN310_21950 [WJQ80107.1]
GT119
  QN310_10075 [WJQ83451.1]
  QN310_19400 (SpovE) [WJQ79650.1]
  QN310_12240 (FtsW) [WJQ83851.1]
GT121
  QN310_09035 [WJQ83260.1]
GTnc
  QN310_09020 [WJQ83257.1]
  QN310_15805 (fragment) [WJQ84562.1]
  QN310_15810 [WJQ78978.1]
GTnc+GT2
  QN310_29385 [WJQ81500.1]
CE4
  QN310_04450 [WJQ82408.1]
  QN310_24735 [WJQ80634.1]
  QN310_24920 [WJQ80668.1]
  QN310_29185 [WJQ81463.1]
  QN310_02150 [WJQ81989.1]
  QN310_01590 (PdaB) [WJQ81905.1]
  QN310_18690 (PdaA) [WJQ79515.1]
  QN310_17765 [WJQ79341.1]
CE9
  QN310_22965 (NagA) [WJQ80298.1]
CE14
  QN310_13460 (Bshb1) [WJQ84082.1]
AA10+CBM5+CBM5
  QN310_28810 [WJQ81391.1]
CBM12+GH18
  QN310_01965 [WJQ81954.1]
CBM13
  QN310_15010 [WJQ84373.1]
CBM32
  QN310_26400 [WJQ80942.1]
CBM50
  QN310_30010 [WJQ81615.1]
  QN310_17675 [WJQ79324.1]
  QN310_13855 [WJQ84159.1]
  QN310_11720 [WJQ83752.1]
  QN310_17210 [WJQ79241.1]
CBM50+CBM50
  QN310_27895 [WJQ81214.1]
CBM50+CBM50+GH18
  QN310_16230 [WJQ79055.1]
CBM66
  QN310_03815 (fragment) [WJQ82283.1]
CBM91
  QN310_03805 [WJQ82281.1]